Nsg1
Organism: Mus musculus (translated from human by orthology)
Identifier: Q62092
Protein name: Neuronal vesicle trafficking-associated protein 1

Regulation collected from pathway and interaction resources:
Signalling regulators without a cited paper, each activates Nsg1: Tp73 [Wang]